Pathway: O-Antigen nucleotide sugar biosynthesis - Halalkaliarchaeum sp. AArc-CO
KEGG pathway haaa00541
Organism: Halalkaliarchaeum sp. AArc-CO (Prokaryotes > Archaea > Methanobacteriota > Halalkaliarchaeum)
Projected from a reference pathway through KEGG orthologs, so not all of it need apply to this organism.
Class: Metabolism > Glycan biosynthesis and metabolism

dTDP-L-Rha biosynthesis, Glc-1P => dTDP-L-Rha (module M00793, partly present)
1. D-Glucose 1-phosphate => dTDP-glucose. dTTP + D-Glucose 1-phosphate <=> Diphosphate + dTDP-glucose (R02328, EC 2.7.7.24). Catalysed by glucose-1-phosphate thymidylyltransferase: gcd1 (AArcCO_0409), aglF (AArcCO_1268), aglF2 (AArcCO_1898), gcd1-3 (AArcCO_2316); UDP-N-acetylglucosamine diphosphorylase / glucose-1-phosphate thymidylyltransferase / UDP-N-acetylgalactosamine diphosphorylase / glucosamine-1-phosphate N-acetyltransferase / galactosamine-1-phosphate N-acetyltransferase: gcd1-2 (AArcCO_1934).
2. dTDP-glucose => dTDP-4-oxo-6-deoxy-D-glucose. dTDP-glucose <=> dTDP-4-oxo-6-deoxy-D-glucose + H2O (R06513, EC 4.2.1.46). Catalysed by dTDP-glucose 4,6-dehydratase: rfbB (AArcCO_0845).
3. dTDP-4-oxo-6-deoxy-D-glucose => dTDP-4-dehydro-beta-L-rhamnose. Reaction R06514. No gene is listed for this step.
4. dTDP-4-dehydro-beta-L-rhamnose => dTDP-L-rhamnose. Reaction R02777. No gene is listed for this step.

Further reactions
  UDP-glucose => UDP-glucuronate. UDP-glucose + H2O + 2 NAD+ <=> UDP-glucuronate + 2 NADH + 2 H+ (R00286, EC 1.1.1.22). Catalysed by UDPglucose 6-dehydrogenase: ugd (AArcCO_1128).
  N-Acetyl-alpha-D-glucosamine 1-phosphate => UDP-N-acetyl-alpha-D-glucosamine. UTP + N-Acetyl-alpha-D-glucosamine 1-phosphate <=> Diphosphate + UDP-N-acetyl-alpha-D-glucosamine (R00416, EC 2.7.7.23). Catalysed by UDP-N-acetylglucosamine diphosphorylase / glucose-1-phosphate thymidylyltransferase / UDP-N-acetylgalactosamine diphosphorylase / glucosamine-1-phosphate N-acetyltransferase / galactosamine-1-phosphate N-acetyltransferase: gcd1-2.
